Protein homeostasis > ubiquitin-proteasome system > 26S proteasome > 19S regulatory particle > non-ATPase components > regulatory component RPN11
Cardamine hirsuta, MapMan bin assignment (PLAZA 5.0)

Identifier: 19.2.5.2.2.10
Parent bin: Protein homeostasis > ubiquitin-proteasome system > 26S proteasome > 19S regulatory particle > non-ATPase components

Genes assigned to this bin (1):
- CARHR190000
